Pathway: Vancomycin resistance - Bordetella flabilis
KEGG pathway bfz01502
Organism: Bordetella flabilis (Prokaryotes > Bacteria > Betaproteobacteria > Bordetella)
Derived from the reference map by orthology, which does not show that the pathway is active here.
Class: Human Diseases > Drug resistance: antimicrobial

Vancomycin (VCM) is a glycopeptide antibiotic agent that inhibits the synthesis of peptidolgycan in the production of bacterial cell walls. It is active in most Gram-positive bacteria and acts by binding to the D-Ala-D-Ala C-terminus of pentapeptide, thus blocking the addition of subunits to the peptidoglycan backbone. The resistance to VCM was first described among enterococci in the late 1980s in Europe. Subsequently, vancomycin-resistant enteococci (VRE) have been observed in many countries. The genes encoding resistance are carried on plasmids that can tranfer themselves from cell to cell and on tranponsons that can jump from plamids to the chromosome. Up to now, at least six resistance operon types are characterized, namely VanA, VanB, VanC, VanD, VanE and VanG. The VanA and VanB operons are detected on plasmids or in the chromosome, whereas the rest are found in the chromosome. In addition, Streptomyces, which is non-pathogenic, non-glycopeptide-producing actinomycete, also shows high-level resistance to VCM. In Streptomyces, novel genes (vanK and vanJ) are characterized with no counterparts found in the resistance clusters of pathogenic bacteria. The expression of vancomycin resistance pathway is induced by the VanS-VanR two component system, and D-Ala-D-Lac or D-Ala-D-Ser dipsipeptides are formed in place of D-Ala-D-Ala dipeptide. Thus, VCM cannot bind to pentadepsipeptide[D-Lac] or pentadepsipeptide[D-Ser]. The D-Ala-D-Lac variation shows high levels of resistance to VCM, especially in VanA type, wheras the D-Ala-D-Ser variation shows low levels of resistance. The modified pepidoglycan can interact with cross-linking enzymes (PBPs), thus cell wall is successfully formed.

## Genes
* BAU07_05990: D-alanine--D-alanine ligase [K01921; EC 6.3.2.4]
* BAU07_09055: alanine racemase [K01775; EC 5.1.1.1]
* BAU07_05965: phospho-N-acetylmuramoyl-pentapeptide-transferase [K01000; EC 2.7.8.13]
* BAU07_05980: undecaprenyldiphospho-muramoylpentapeptide beta-N-acetylglucosaminyltransferase [K02563; EC 2.4.1.227]
